Tetrapisispora_phaffii (Yeast-Species-GEMs, models): Reactions with no subsystem (part 7 of 11)
Organism: Tetrapisispora phaffii
1834 reactions and 366 genes.

- ceramide-2 (C26) [Golgi] + 1-phosphatidyl-1D-myo-inositol (1-18:1, 2-18:1) [Golgi membrane] → inositol-P-ceramide B (C26) [Golgi] + diglyceride (1-18:1, 2-18:1) [Golgi membrane]. IPC synthase (PI (1-18:1, 2-18:1) ceramide-2 (C26)) (EC 2.-.-.-), encoded by KEI1 and AUR1.
- ceramide-4 (C24) [Golgi] + 1-phosphatidyl-1D-myo-inositol (1-18:1, 2-18:1) [Golgi membrane] → inositol-P-ceramide D (C24) [Golgi] + diglyceride (1-18:1, 2-18:1) [Golgi membrane]. IPC synthase (PI (1-18:1, 2-18:1) ceramide-4 (C24)) (EC 2.-.-.-), encoded by KEI1 and AUR1.
- ceramide-4 (C26) [Golgi] + 1-phosphatidyl-1D-myo-inositol (1-18:1, 2-18:1) [Golgi membrane] → inositol-P-ceramide D (C26) [Golgi] + diglyceride (1-18:1, 2-18:1) [Golgi membrane]. IPC synthase (PI (1-18:1, 2-18:1) ceramide-4 (C26)) (EC 2.-.-.-), encoded by KEI1 and AUR1.
- 1-phosphatidyl-1D-myo-inositol (1-18:1, 2-18:1) [endoplasmic reticulum membrane] ⇌ 1-phosphatidyl-1D-myo-inositol (1-18:1, 2-18:1) [vacuolar membrane]. 1-phosphatidyl-1D-myo-inositol (1-18:1, 2-18:1) transport, ER membrane-vacuolar membrane, no gene assigned.
- 1-phosphatidyl-1D-myo-inositol (1-18:1, 2-18:1) [endoplasmic reticulum membrane] ⇌ 1-phosphatidyl-1D-myo-inositol (1-18:1, 2-18:1) [cell envelope]. 1-phosphatidyl-1D-myo-inositol (1-18:1, 2-18:1) transport, ER membrane-cell envelope, no gene assigned.
- 1-phosphatidyl-1D-myo-inositol (1-18:1, 2-18:1) [endoplasmic reticulum membrane] ⇌ 1-phosphatidyl-1D-myo-inositol (1-18:1, 2-18:1) [nucleus]. 1-phosphatidyl-1D-myo-inositol (1-18:1, 2-18:1) transport, ER membrane-nucleus, no gene assigned.
- sn-glycero-3-phosphocholine [endoplasmic reticulum membrane] ⇌ sn-glycero-3-phosphocholine [cytoplasm]. sn-glycero-3-phosphocholine transport, ER membrane-cytoplasm, no gene assigned.
- lauroyl-CoA [cytoplasm] ⇌ lauroyl-CoA [lipid particle]. lauroyl-CoA transport, cytoplasm-lipid particle, no gene assigned.
- myristoyl-CoA [cytoplasm] ⇌ myristoyl-CoA [lipid particle]. myristoyl-CoA transport, cytoplasm-lipid particle, no gene assigned.
- palmitoyl-CoA [cytoplasm] ⇌ palmitoyl-CoA [lipid particle]. palmitoyl-CoA transport, cytoplasm-lipid particle, no gene assigned.
- palmitoleoyl-CoA(4-) [cytoplasm] ⇌ palmitoleoyl-CoA(4-) [lipid particle]. palmitoleoyl-CoA transport, cytoplasm-lipid particle, no gene assigned.
- stearoyl-CoA [cytoplasm] ⇌ stearoyl-CoA [lipid particle]. stearoyl-CoA transport, cytoplasm-lipid particle, no gene assigned.
- oleoyl-CoA [cytoplasm] ⇌ oleoyl-CoA [lipid particle]. oleoyl-CoA transport, cytoplasm-lipid particle, no gene assigned.
- glycerol 3-phosphate [cytoplasm] ⇌ glycerol 3-phosphate [lipid particle]. glycerol 3-phosphate transport, cytoplasm-lipid particle, no gene assigned.
- NADPH [cytoplasm] ⇌ NADPH [lipid particle]. NADPH transport, cytoplasm-lipid particle, no gene assigned.
- ATP [cytoplasm] ⇌ ATP [lipid particle]. ATP transport, cytoplasm-lipid particle, no gene assigned.
- AMP [cytoplasm] ⇌ AMP [lipid particle]. AMP transport, cytoplasm-lipid particle, no gene assigned.
- diphosphate [cytoplasm] ⇌ diphosphate [lipid particle]. diphosphate transport, cytoplasm-lipid particle, no gene assigned.
- H2O [cytoplasm] ⇌ H2O [lipid particle]. H2O transport, cytoplasm-lipid particle, no gene assigned.
- glycerol [lipid particle] ⇌ glycerol [cytoplasm]. glycerol transport, lipid particle-cytoplasm, no gene assigned.
- glycerol [cytoplasm] → glycerol [extracellular]. glycerol transport via channel, encoded by AQY3 or FPS1.
- glycerol [extracellular] + H+ [extracellular] → glycerol [cytoplasm] + H+ [cytoplasm]. glycerol transport, encoded by GUP1 or GUP2.
- ATP [cytoplasm] ⇌ ATP [cell envelope]. ATP transport, cytoplasm-cell envelope, no gene assigned.
- ADP [cytoplasm] ⇌ ADP [cell envelope]. ADP transport, cytoplasm-cell envelope, no gene assigned.
- H+ [cytoplasm] ⇌ H+ [cell envelope]. H+ transport, cytoplasm-cell envelope, no gene assigned.
- phosphate [cytoplasm] ⇌ phosphate [cell envelope]. phosphate transport, cytoplasm-cell envelope, encoded by PHO87 or PHO90 or PHO84.
- icosanoyl-CoA [cell envelope] ⇌ icosanoyl-CoA [cytoplasm]. icosanoyl-CoA transport, cell envelope-cytoplasm, no gene assigned.
- icosanoyl-CoA [cytoplasm] ⇌ icosanoyl-CoA [endoplasmic reticulum membrane]. icosanoyl-CoA transport, cytoplasm-ER membrane, no gene assigned.
- tetracosanoyl-CoA [cell envelope] ⇌ tetracosanoyl-CoA [cytoplasm]. tetracosanoyl-CoA transport, cell envelope-cytoplasm, no gene assigned.
- tetracosanoyl-CoA [cytoplasm] ⇌ tetracosanoyl-CoA [endoplasmic reticulum]. tetracosanoyl-CoA transport, no gene assigned.
- tetracosanoyl-CoA [cytoplasm] ⇌ tetracosanoyl-CoA [endoplasmic reticulum membrane]. tetracosanoyl-CoA transport, cytoplasm-ER membrane, no gene assigned.
- CoA + ATP + lignoceric acid ⇌ tetracosanoyl-CoA + AMP + diphosphate in the endoplasmic reticulum membrane. fatty-acid--CoA ligase (lignoceric acid), ER membrane, encoded by FAT1.
- tetracosanoyl-CoA [lipid particle] ⇌ tetracosanoyl-CoA [cytoplasm]. tetracosanoyl-CoA transport, lipid particle-cytoplasm, no gene assigned.
- hexacosanoyl-CoA [cell envelope] ⇌ hexacosanoyl-CoA [cytoplasm]. hexacosanoyl-CoA transport, cell envelope-cytoplasm, no gene assigned.
- hexacosanoyl-CoA [cytoplasm] ⇌ hexacosanoyl-CoA [endoplasmic reticulum]. hexacosanoyl-CoA transport, no gene assigned.
- hexacosanoyl-CoA [cytoplasm] ⇌ hexacosanoyl-CoA [endoplasmic reticulum membrane]. hexacosanoyl-CoA transport, cytoplasm-ER membrane, no gene assigned.
- CoA + ATP + cerotic acid ⇌ hexacosanoyl-CoA + AMP + diphosphate in the endoplasmic reticulum membrane. fatty-acid--CoA ligase (cerotic acid), ER membrane, encoded by FAT1.
- hexacosanoyl-CoA [lipid particle] ⇌ hexacosanoyl-CoA [cytoplasm]. hexacosanoyl-CoA transport, lipid particle-cytoplasm, no gene assigned.
- 1-phosphatidyl-1D-myo-inositol 4,5-bisphosphate (1-16:0, 2-16:1) [cell envelope] ⇌ 1-phosphatidyl-1D-myo-inositol 4,5-bisphosphate (1-16:0, 2-16:1) [cytoplasm]. 1-phosphatidyl-1D-myo-inositol 4,5-bisphosphate (1-16:0, 2-16:1) transport, cell envelope-cytoplasm, no gene assigned.
- 1-phosphatidyl-1D-myo-inositol 4,5-bisphosphate (1-16:0, 2-16:1) [nucleus] ⇌ 1-phosphatidyl-1D-myo-inositol 4,5-bisphosphate (1-16:0, 2-16:1) [cytoplasm]. 1-phosphatidyl-1D-myo-inositol 4,5-bisphosphate (1-16:0, 2-16:1) transport, nucleus-cytoplasm, no gene assigned.
- 1-phosphatidyl-1D-myo-inositol 4,5-bisphosphate (1-16:1, 2-16:1) [cell envelope] ⇌ 1-phosphatidyl-1D-myo-inositol 4,5-bisphosphate (1-16:1, 2-16:1) [cytoplasm]. 1-phosphatidyl-1D-myo-inositol 4,5-bisphosphate (1-16:1, 2-16:1) transport, cell envelope-cytoplasm, no gene assigned.
- 1-phosphatidyl-1D-myo-inositol 4,5-bisphosphate (1-16:1, 2-16:1) [nucleus] ⇌ 1-phosphatidyl-1D-myo-inositol 4,5-bisphosphate (1-16:1, 2-16:1) [cytoplasm]. 1-phosphatidyl-1D-myo-inositol 4,5-bisphosphate (1-16:1, 2-16:1) transport, nucleus-cytoplasm, no gene assigned.
- 1-phosphatidyl-1D-myo-inositol 4,5-bisphosphate (1-18:0, 2-16:1) [cell envelope] ⇌ 1-phosphatidyl-1D-myo-inositol 4,5-bisphosphate (1-18:0, 2-16:1) [cytoplasm]. 1-phosphatidyl-1D-myo-inositol 4,5-bisphosphate (1-18:0, 2-16:1) transport, cell envelope-cytoplasm, no gene assigned.
- 1-phosphatidyl-1D-myo-inositol 4,5-bisphosphate (1-18:0, 2-16:1) [nucleus] ⇌ 1-phosphatidyl-1D-myo-inositol 4,5-bisphosphate (1-18:0, 2-16:1) [cytoplasm]. 1-phosphatidyl-1D-myo-inositol 4,5-bisphosphate (1-18:0, 2-16:1) transport, nucleus-cytoplasm, no gene assigned.
- 1-phosphatidyl-1D-myo-inositol 4,5-bisphosphate (1-18:1, 2-16:1) [cell envelope] ⇌ 1-phosphatidyl-1D-myo-inositol 4,5-bisphosphate (1-18:1, 2-16:1) [cytoplasm]. 1-phosphatidyl-1D-myo-inositol 4,5-bisphosphate (1-18:1, 2-16:1) transport, cell envelope-cytoplasm, no gene assigned.
- 1-phosphatidyl-1D-myo-inositol 4,5-bisphosphate (1-18:1, 2-16:1) [nucleus] ⇌ 1-phosphatidyl-1D-myo-inositol 4,5-bisphosphate (1-18:1, 2-16:1) [cytoplasm]. 1-phosphatidyl-1D-myo-inositol 4,5-bisphosphate (1-18:1, 2-16:1) transport, nucleus-cytoplasm, no gene assigned.
- 1-phosphatidyl-1D-myo-inositol 4,5-bisphosphate (1-16:0, 2-18:1) [cell envelope] ⇌ 1-phosphatidyl-1D-myo-inositol 4,5-bisphosphate (1-16:0, 2-18:1) [cytoplasm]. 1-phosphatidyl-1D-myo-inositol 4,5-bisphosphate (1-16:0, 2-18:1) transport, cell envelope-cytoplasm, no gene assigned.
- 1-phosphatidyl-1D-myo-inositol 4,5-bisphosphate (1-16:0, 2-18:1) [nucleus] ⇌ 1-phosphatidyl-1D-myo-inositol 4,5-bisphosphate (1-16:0, 2-18:1) [cytoplasm]. 1-phosphatidyl-1D-myo-inositol 4,5-bisphosphate (1-16:0, 2-18:1) transport, nucleus-cytoplasm, no gene assigned.
- 1-phosphatidyl-1D-myo-inositol 4,5-bisphosphate (1-16:1, 2-18:1) [cell envelope] ⇌ 1-phosphatidyl-1D-myo-inositol 4,5-bisphosphate (1-16:1, 2-18:1) [cytoplasm]. 1-phosphatidyl-1D-myo-inositol 4,5-bisphosphate (1-16:1, 2-18:1) transport, cell envelope-cytoplasm, no gene assigned.
- 1-phosphatidyl-1D-myo-inositol 4,5-bisphosphate (1-16:1, 2-18:1) [nucleus] ⇌ 1-phosphatidyl-1D-myo-inositol 4,5-bisphosphate (1-16:1, 2-18:1) [cytoplasm]. 1-phosphatidyl-1D-myo-inositol 4,5-bisphosphate (1-16:1, 2-18:1) transport, nucleus-cytoplasm, no gene assigned.
- 1-phosphatidyl-1D-myo-inositol 4,5-bisphosphate (1-18:0, 2-18:1) [cell envelope] ⇌ 1-phosphatidyl-1D-myo-inositol 4,5-bisphosphate (1-18:0, 2-18:1) [cytoplasm]. 1-phosphatidyl-1D-myo-inositol 4,5-bisphosphate (1-18:0, 2-18:1) transport, cell envelope-cytoplasm, no gene assigned.
- 1-phosphatidyl-1D-myo-inositol 4,5-bisphosphate (1-18:0, 2-18:1) [nucleus] ⇌ 1-phosphatidyl-1D-myo-inositol 4,5-bisphosphate (1-18:0, 2-18:1) [cytoplasm]. 1-phosphatidyl-1D-myo-inositol 4,5-bisphosphate (1-18:0, 2-18:1) transport, nucleus-cytoplasm, no gene assigned.
- 1-phosphatidyl-1D-myo-inositol 4,5-bisphosphate (1-18:1, 2-18:1) [cell envelope] ⇌ 1-phosphatidyl-1D-myo-inositol 4,5-bisphosphate (1-18:1, 2-18:1) [cytoplasm]. 1-phosphatidyl-1D-myo-inositol 4,5-bisphosphate (1-18:1, 2-18:1) transport, cell envelope-cytoplasm, no gene assigned.
- 1-phosphatidyl-1D-myo-inositol 4,5-bisphosphate (1-18:1, 2-18:1) [nucleus] ⇌ 1-phosphatidyl-1D-myo-inositol 4,5-bisphosphate (1-18:1, 2-18:1) [cytoplasm]. 1-phosphatidyl-1D-myo-inositol 4,5-bisphosphate (1-18:1, 2-18:1) transport, nucleus-cytoplasm, no gene assigned.
- 1-phosphatidyl-1D-myo-inositol 4-phosphate (1-16:0, 2-16:1) [cell envelope] ⇌ 1-phosphatidyl-1D-myo-inositol 4-phosphate (1-16:0, 2-16:1) [cytoplasm]. 1-phosphatidyl-1D-myo-inositol 4-phosphate (1-16:0, 2-16:1) transport, cell envelope-cytoplasm, no gene assigned.
- 1-phosphatidyl-1D-myo-inositol 4-phosphate (1-16:1, 2-16:1) [cell envelope] ⇌ 1-phosphatidyl-1D-myo-inositol 4-phosphate (1-16:1, 2-16:1) [cytoplasm]. 1-phosphatidyl-1D-myo-inositol 4-phosphate (1-16:1, 2-16:1) transport, cell envelope-cytoplasm, no gene assigned.
- 1-phosphatidyl-1D-myo-inositol 4-phosphate (1-18:0, 2-16:1) [cell envelope] ⇌ 1-phosphatidyl-1D-myo-inositol 4-phosphate (1-18:0, 2-16:1) [cytoplasm]. 1-phosphatidyl-1D-myo-inositol 4-phosphate (1-18:0, 2-16:1) transport, cell envelope-cytoplasm, no gene assigned.
- 1-phosphatidyl-1D-myo-inositol 4-phosphate (1-18:1, 2-16:1) [cell envelope] ⇌ 1-phosphatidyl-1D-myo-inositol 4-phosphate (1-18:1, 2-16:1) [cytoplasm]. 1-phosphatidyl-1D-myo-inositol 4-phosphate (1-18:1, 2-16:1) transport, cell envelope-cytoplasm, no gene assigned.
- 1-phosphatidyl-1D-myo-inositol 4-phosphate (1-16:0, 2-18:1) [cell envelope] ⇌ 1-phosphatidyl-1D-myo-inositol 4-phosphate (1-16:0, 2-18:1) [cytoplasm]. 1-phosphatidyl-1D-myo-inositol 4-phosphate (1-16:0, 2-18:1) transport, cell envelope-cytoplasm, no gene assigned.
- 1-phosphatidyl-1D-myo-inositol 4-phosphate (1-16:1, 2-18:1) [cell envelope] ⇌ 1-phosphatidyl-1D-myo-inositol 4-phosphate (1-16:1, 2-18:1) [cytoplasm]. 1-phosphatidyl-1D-myo-inositol 4-phosphate (1-16:1, 2-18:1) transport, cell envelope-cytoplasm, no gene assigned.
- 1-phosphatidyl-1D-myo-inositol 4-phosphate (1-18:0, 2-18:1) [cell envelope] ⇌ 1-phosphatidyl-1D-myo-inositol 4-phosphate (1-18:0, 2-18:1) [cytoplasm]. 1-phosphatidyl-1D-myo-inositol 4-phosphate (1-18:0, 2-18:1) transport, cell envelope-cytoplasm, no gene assigned.
- 1-phosphatidyl-1D-myo-inositol 4-phosphate (1-18:1, 2-18:1) [cell envelope] ⇌ 1-phosphatidyl-1D-myo-inositol 4-phosphate (1-18:1, 2-18:1) [cytoplasm]. 1-phosphatidyl-1D-myo-inositol 4-phosphate (1-18:1, 2-18:1) transport, cell envelope-cytoplasm, no gene assigned.
- diglyceride (1-16:0, 2-16:1) [nucleus] ⇌ diglyceride (1-16:0, 2-16:1) [cytoplasm]. diglyceride (1-16:0, 2-16:1) transport, nucleus-cytoplasm, no gene assigned.
- diglyceride (1-16:0, 2-16:1) [cytoplasm] ⇌ diglyceride (1-16:0, 2-16:1) [endoplasmic reticulum membrane]. diglyceride (1-16:0, 2-16:1) transport, cytoplasm-ER membrane, no gene assigned.
- diglyceride (1-16:0, 2-16:1) [endoplasmic reticulum membrane] → 0.568922 diglyceride backbone [endoplasmic reticulum membrane] + 0.256429 C16:0 chain [cytoplasm] + 0.254413 C16:1 chain [cytoplasm]. diglyceride (1-16:0, 2-16:1) [endoplasmic reticulum membrane] SLIME rxn, no gene assigned. NOTES: pseudo-reaction part of the SLIMEr formalism (PR #112); units in mg/gDWh
- diglyceride backbone [endoplasmic reticulum membrane] → diglyceride backbone [cytoplasm]. diglyceride transport, no gene assigned. NOTES: pseudo-reaction part of the SLIMEr formalism (PR #112); units in mg/gDWh
- diglyceride (1-16:0, 2-16:1) [cytoplasm] ⇌ diglyceride (1-16:0, 2-16:1) [lipid particle]. diglyceride (1-16:0, 2-16:1) transport, cytoplasm-lipid particle, no gene assigned.
- diglyceride (1-16:0, 2-16:1) [mitochondrial membrane] ⇌ diglyceride (1-16:0, 2-16:1) [cytoplasm]. diglyceride (1-16:0, 2-16:1) transport, mitochondrial membrane-cytoplasm, no gene assigned.
- diglyceride (1-16:1, 2-16:1) [nucleus] ⇌ diglyceride (1-16:1, 2-16:1) [cytoplasm]. diglyceride (1-16:1, 2-16:1) transport, nucleus-cytoplasm, no gene assigned.
- diglyceride (1-16:1, 2-16:1) [cytoplasm] ⇌ diglyceride (1-16:1, 2-16:1) [endoplasmic reticulum membrane]. diglyceride (1-16:1, 2-16:1) transport, cytoplasm-ER membrane, no gene assigned.
- diglyceride (1-16:1, 2-16:1) [endoplasmic reticulum membrane] → 0.56489 diglyceride backbone [endoplasmic reticulum membrane] + 0.508826 C16:1 chain [cytoplasm]. diglyceride (1-16:1, 2-16:1) [endoplasmic reticulum membrane] SLIME rxn, no gene assigned. NOTES: pseudo-reaction part of the SLIMEr formalism (PR #112); units in mg/gDWh
- diglyceride (1-16:1, 2-16:1) [cytoplasm] ⇌ diglyceride (1-16:1, 2-16:1) [lipid particle]. diglyceride (1-16:1, 2-16:1) transport, cytoplasm-lipid particle, no gene assigned.
- diglyceride (1-16:1, 2-16:1) [mitochondrial membrane] ⇌ diglyceride (1-16:1, 2-16:1) [cytoplasm]. diglyceride (1-16:1, 2-16:1) transport, mitochondrial membrane-cytoplasm, no gene assigned.
- diglyceride (1-18:0, 2-16:1) [nucleus] ⇌ diglyceride (1-18:0, 2-16:1) [cytoplasm]. diglyceride (1-18:0, 2-16:1) transport, nucleus-cytoplasm, no gene assigned.
- diglyceride (1-18:0, 2-16:1) [cytoplasm] ⇌ diglyceride (1-18:0, 2-16:1) [endoplasmic reticulum membrane]. diglyceride (1-18:0, 2-16:1) transport, cytoplasm-ER membrane, no gene assigned.
- diglyceride (1-18:0, 2-16:1) [endoplasmic reticulum membrane] → 0.59496 diglyceride backbone [endoplasmic reticulum membrane] + 0.254413 C16:1 chain [cytoplasm] + 0.284483 C18:0 chain [cytoplasm]. diglyceride (1-18:0, 2-16:1) [endoplasmic reticulum membrane] SLIME rxn, no gene assigned. NOTES: pseudo-reaction part of the SLIMEr formalism (PR #112); units in mg/gDWh
- diglyceride (1-18:0, 2-16:1) [cytoplasm] ⇌ diglyceride (1-18:0, 2-16:1) [lipid particle]. diglyceride (1-18:0, 2-16:1) transport, cytoplasm-lipid particle, no gene assigned.
- diglyceride (1-18:0, 2-16:1) [mitochondrial membrane] ⇌ diglyceride (1-18:0, 2-16:1) [cytoplasm]. diglyceride (1-18:0, 2-16:1) transport, mitochondrial membrane-cytoplasm, no gene assigned.
- diglyceride (1-18:1, 2-16:1) [nucleus] ⇌ diglyceride (1-18:1, 2-16:1) [cytoplasm]. diglyceride (1-18:1, 2-16:1) transport, nucleus-cytoplasm, no gene assigned.
- diglyceride (1-18:1, 2-16:1) [cytoplasm] ⇌ diglyceride (1-18:1, 2-16:1) [endoplasmic reticulum membrane]. diglyceride (1-18:1, 2-16:1) transport, cytoplasm-ER membrane, no gene assigned.
- diglyceride (1-18:1, 2-16:1) [endoplasmic reticulum membrane] → 0.592944 diglyceride backbone [endoplasmic reticulum membrane] + 0.254413 C16:1 chain [cytoplasm] + 0.282467 C18:1 chain [cytoplasm]. diglyceride (1-18:1, 2-16:1) [endoplasmic reticulum membrane] SLIME rxn, no gene assigned. NOTES: pseudo-reaction part of the SLIMEr formalism (PR #112); units in mg/gDWh
- diglyceride (1-18:1, 2-16:1) [cytoplasm] ⇌ diglyceride (1-18:1, 2-16:1) [lipid particle]. diglyceride (1-18:1, 2-16:1) transport, cytoplasm-lipid particle, no gene assigned.
- diglyceride (1-18:1, 2-16:1) [mitochondrial membrane] ⇌ diglyceride (1-18:1, 2-16:1) [cytoplasm]. diglyceride (1-18:1, 2-16:1) transport, mitochondrial membrane-cytoplasm, no gene assigned.
- diglyceride (1-16:0, 2-18:1) [nucleus] ⇌ diglyceride (1-16:0, 2-18:1) [cytoplasm]. diglyceride (1-16:0, 2-18:1) transport, nucleus-cytoplasm, no gene assigned.
- diglyceride (1-16:0, 2-18:1) [cytoplasm] ⇌ diglyceride (1-16:0, 2-18:1) [endoplasmic reticulum membrane]. diglyceride (1-16:0, 2-18:1) transport, cytoplasm-ER membrane, no gene assigned.
- diglyceride (1-16:0, 2-18:1) [endoplasmic reticulum membrane] → 0.59496 diglyceride backbone [endoplasmic reticulum membrane] + 0.256429 C16:0 chain [cytoplasm] + 0.282467 C18:1 chain [cytoplasm]. diglyceride (1-16:0, 2-18:1) [endoplasmic reticulum membrane] SLIME rxn, no gene assigned. NOTES: pseudo-reaction part of the SLIMEr formalism (PR #112); units in mg/gDWh
- diglyceride (1-16:0, 2-18:1) [cytoplasm] ⇌ diglyceride (1-16:0, 2-18:1) [lipid particle]. diglyceride (1-16:0, 2-18:1) transport, cytoplasm-lipid particle, no gene assigned.
- diglyceride (1-16:0, 2-18:1) [mitochondrial membrane] ⇌ diglyceride (1-16:0, 2-18:1) [cytoplasm]. diglyceride (1-16:0, 2-18:1) transport, mitochondrial membrane-cytoplasm, no gene assigned.
- diglyceride (1-16:1, 2-18:1) [nucleus] ⇌ diglyceride (1-16:1, 2-18:1) [cytoplasm]. diglyceride (1-16:1, 2-18:1) transport, nucleus-cytoplasm, no gene assigned.
- diglyceride (1-16:1, 2-18:1) [cytoplasm] ⇌ diglyceride (1-16:1, 2-18:1) [endoplasmic reticulum membrane]. diglyceride (1-16:1, 2-18:1) transport, cytoplasm-ER membrane, no gene assigned.
- diglyceride (1-16:1, 2-18:1) [endoplasmic reticulum membrane] → 0.592944 diglyceride backbone [endoplasmic reticulum membrane] + 0.254413 C16:1 chain [cytoplasm] + 0.282467 C18:1 chain [cytoplasm]. diglyceride (1-16:1, 2-18:1) [endoplasmic reticulum membrane] SLIME rxn, no gene assigned. NOTES: pseudo-reaction part of the SLIMEr formalism (PR #112); units in mg/gDWh
- diglyceride (1-16:1, 2-18:1) [cytoplasm] ⇌ diglyceride (1-16:1, 2-18:1) [lipid particle]. diglyceride (1-16:1, 2-18:1) transport, cytoplasm-lipid particle, no gene assigned.
- diglyceride (1-16:1, 2-18:1) [mitochondrial membrane] ⇌ diglyceride (1-16:1, 2-18:1) [cytoplasm]. diglyceride (1-16:1, 2-18:1) transport, mitochondrial membrane-cytoplasm, no gene assigned.
- diglyceride (1-18:0, 2-18:1) [nucleus] ⇌ diglyceride (1-18:0, 2-18:1) [cytoplasm]. diglyceride (1-18:0, 2-18:1) transport, nucleus-cytoplasm, no gene assigned.
- diglyceride (1-18:0, 2-18:1) [cytoplasm] ⇌ diglyceride (1-18:0, 2-18:1) [endoplasmic reticulum membrane]. diglyceride (1-18:0, 2-18:1) transport, cytoplasm-ER membrane, no gene assigned.
- diglyceride (1-18:0, 2-18:1) [endoplasmic reticulum membrane] → 0.623014 diglyceride backbone [endoplasmic reticulum membrane] + 0.284483 C18:0 chain [cytoplasm] + 0.282467 C18:1 chain [cytoplasm]. diglyceride (1-18:0, 2-18:1) [endoplasmic reticulum membrane] SLIME rxn, no gene assigned. NOTES: pseudo-reaction part of the SLIMEr formalism (PR #112); units in mg/gDWh
- diglyceride (1-18:0, 2-18:1) [cytoplasm] ⇌ diglyceride (1-18:0, 2-18:1) [lipid particle]. diglyceride (1-18:0, 2-18:1) transport, cytoplasm-lipid particle, no gene assigned.
- diglyceride (1-18:1, 2-18:1) [nucleus] ⇌ diglyceride (1-18:1, 2-18:1) [cytoplasm]. diglyceride (1-18:1, 2-18:1) transport, nucleus-cytoplasm, no gene assigned.
- diglyceride (1-18:1, 2-18:1) [cytoplasm] ⇌ diglyceride (1-18:1, 2-18:1) [endoplasmic reticulum membrane]. diglyceride (1-18:1, 2-18:1) transport, cytoplasm-ER membrane, no gene assigned.
- diglyceride (1-18:1, 2-18:1) [endoplasmic reticulum membrane] → 0.620998 diglyceride backbone [endoplasmic reticulum membrane] + 0.564934 C18:1 chain [cytoplasm]. diglyceride (1-18:1, 2-18:1) [endoplasmic reticulum membrane] SLIME rxn, no gene assigned. NOTES: pseudo-reaction part of the SLIMEr formalism (PR #112); units in mg/gDWh
- diglyceride (1-18:1, 2-18:1) [cytoplasm] ⇌ diglyceride (1-18:1, 2-18:1) [lipid particle]. diglyceride (1-18:1, 2-18:1) transport, cytoplasm-lipid particle, no gene assigned.
- H2O [cytoplasm] ⇌ H2O [vacuolar membrane]. H2O transport, cytoplasm-vacuolar membrane, no gene assigned.
- phosphate [cytoplasm] ⇌ phosphate [vacuolar membrane]. phosphate transport, cytoplasm-vacuolar membrane, encoded by PHO91.
- H+ [cytoplasm] ⇌ H+ [vacuolar membrane]. H+ transport, cytoplasm-vacuolar membrane, no gene assigned.
- ATP [cytoplasm] ⇌ ATP [vacuolar membrane]. ATP transport, cytoplasm-vacuolar membrane, no gene assigned.
- ADP [cytoplasm] ⇌ ADP [vacuolar membrane]. ADP transport, cytoplasm-vacuolar membrane, no gene assigned.
- CO2 [cytoplasm] ⇌ CO2 [vacuolar membrane]. carbon dioxide transport, cytoplasm-vacuolar membrane, no gene assigned.
- 1-phosphatidyl-1D-myo-inositol 3,5-bisphosphate (1-16:0, 2-16:1) [vacuolar membrane] ⇌ 1-phosphatidyl-1D-myo-inositol 3,5-bisphosphate (1-16:0, 2-16:1) [cytoplasm]. 1-phosphatidyl-1D-myo-inositol 3,5-bisphosphate (1-16:0, 2-16:1) transport, vacuolar membrane-cytoplasm, no gene assigned.
- 1-phosphatidyl-1D-myo-inositol 3,5-bisphosphate (1-16:1, 2-16:1) [vacuolar membrane] ⇌ 1-phosphatidyl-1D-myo-inositol 3,5-bisphosphate (1-16:1, 2-16:1) [cytoplasm]. 1-phosphatidyl-1D-myo-inositol 3,5-bisphosphate (1-16:1, 2-16:1) transport, vacuolar membrane-cytoplasm, no gene assigned.
- 1-phosphatidyl-1D-myo-inositol 3,5-bisphosphate (1-18:0, 2-16:1) [vacuolar membrane] ⇌ 1-phosphatidyl-1D-myo-inositol 3,5-bisphosphate (1-18:0, 2-16:1) [cytoplasm]. 1-phosphatidyl-1D-myo-inositol 3,5-bisphosphate (1-18:0, 2-16:1) transport, vacuolar membrane-cytoplasm, no gene assigned.
- 1-phosphatidyl-1D-myo-inositol 3,5-bisphosphate (1-18:1, 2-16:1) [vacuolar membrane] ⇌ 1-phosphatidyl-1D-myo-inositol 3,5-bisphosphate (1-18:1, 2-16:1) [cytoplasm]. 1-phosphatidyl-1D-myo-inositol 3,5-bisphosphate (1-18:1, 2-16:1) transport, vacuolar membrane-cytoplasm, no gene assigned.
- 1-phosphatidyl-1D-myo-inositol 3,5-bisphosphate (1-16:0, 2-18:1) [vacuolar membrane] ⇌ 1-phosphatidyl-1D-myo-inositol 3,5-bisphosphate (1-16:0, 2-18:1) [cytoplasm]. 1-phosphatidyl-1D-myo-inositol 3,5-bisphosphate (1-16:0, 2-18:1) transport, vacuolar membrane-cytoplasm, no gene assigned.
- 1-phosphatidyl-1D-myo-inositol 3,5-bisphosphate (1-16:1, 2-18:1) [vacuolar membrane] ⇌ 1-phosphatidyl-1D-myo-inositol 3,5-bisphosphate (1-16:1, 2-18:1) [cytoplasm]. 1-phosphatidyl-1D-myo-inositol 3,5-bisphosphate (1-16:1, 2-18:1) transport, vacuolar membrane-cytoplasm, no gene assigned.
- 1-phosphatidyl-1D-myo-inositol 3,5-bisphosphate (1-18:0, 2-18:1) [vacuolar membrane] ⇌ 1-phosphatidyl-1D-myo-inositol 3,5-bisphosphate (1-18:0, 2-18:1) [cytoplasm]. 1-phosphatidyl-1D-myo-inositol 3,5-bisphosphate (1-18:0, 2-18:1) transport, vacuolar membrane-cytoplasm, no gene assigned.
- 1-phosphatidyl-1D-myo-inositol 3,5-bisphosphate (1-18:1, 2-18:1) [vacuolar membrane] ⇌ 1-phosphatidyl-1D-myo-inositol 3,5-bisphosphate (1-18:1, 2-18:1) [cytoplasm]. 1-phosphatidyl-1D-myo-inositol 3,5-bisphosphate (1-18:1, 2-18:1) transport, vacuolar membrane-cytoplasm, no gene assigned.
- H2O [cytoplasm] ⇌ H2O [Golgi membrane]. H2O transport, cytoplasm-Golgi membrane, no gene assigned.
- phosphate [cytoplasm] ⇌ phosphate [Golgi membrane]. phosphate transport, cytoplasm-Golgi membrane, no gene assigned.
- H+ [cytoplasm] ⇌ H+ [Golgi membrane]. H+ transport, cytoplasm-Golgi membrane, no gene assigned.
- CO2 [cytoplasm] ⇌ CO2 [Golgi membrane]. carbon dioxide transport, cytoplasm-Golgi membrane, no gene assigned.
- ATP [cytoplasm] ⇌ ATP [Golgi membrane]. ATP transport, cytoplasm-Golgi membrane, no gene assigned.
- ADP [cytoplasm] ⇌ ADP [Golgi membrane]. ADP transport, cytoplasm-Golgi membrane, no gene assigned.
- H2O [cytoplasm] ⇌ H2O [mitochondrial membrane]. H2O transport, cytoplasm-mitochondrial membrane, no gene assigned.
- CO2 [cytoplasm] ⇌ CO2 [mitochondrial membrane]. carbon dioxide transport, cytoplasm-mitochondrial membrane, no gene assigned.
- palmitoleoyl-CoA(4-) [cytoplasm] ⇌ palmitoleoyl-CoA(4-) [mitochondrial membrane]. palmitoleoyl-CoA transport, cytoplasm-mitochondrial membrane, no gene assigned.
- 1-acylglycerophosphocholine (16:0) + palmitoleoyl-CoA(4-) → phosphatidylcholine (1-16:0, 2-16:1) + CoA in the mitochondrial membrane. lysoPC acyltransferase (1-16:0, 2-16:1), mitochondrial membrane, no gene assigned.
- phosphatidylcholine (1-16:0, 2-16:1) [endoplasmic reticulum membrane] ⇌ phosphatidylcholine (1-16:0, 2-16:1) [mitochondrial membrane]. phosphatidylcholine (1-16:0, 2-16:1) transport, ER membrane-mitochondrial membrane, no gene assigned.
- 1-acylglycerophosphocholine (16:1) + palmitoleoyl-CoA(4-) → phosphatidylcholine (1-16:1, 2-16:1) + CoA in the mitochondrial membrane. lysoPC acyltransferase (1-16:1, 2-16:1), mitochondrial membrane, no gene assigned.
- phosphatidylcholine (1-16:1, 2-16:1) [endoplasmic reticulum membrane] ⇌ phosphatidylcholine (1-16:1, 2-16:1) [mitochondrial membrane]. phosphatidylcholine (1-16:1, 2-16:1) transport, ER membrane-mitochondrial membrane, no gene assigned.
- 1-acylglycerophosphocholine (18:0) + palmitoleoyl-CoA(4-) → phosphatidylcholine (1-18:0, 2-16:1) + CoA in the mitochondrial membrane. lysoPC acyltransferase (1-18:0, 2-16:1), mitochondrial membrane, no gene assigned.
- phosphatidylcholine (1-18:0, 2-16:1) [endoplasmic reticulum membrane] ⇌ phosphatidylcholine (1-18:0, 2-16:1) [mitochondrial membrane]. phosphatidylcholine (1-18:0, 2-16:1) transport, ER membrane-mitochondrial membrane, no gene assigned.
- 1-acylglycerophosphocholine (18:1) + palmitoleoyl-CoA(4-) → phosphatidylcholine (1-18:1, 2-16:1) + CoA in the mitochondrial membrane. lysoPC acyltransferase (1-18:1, 2-16:1), mitochondrial membrane, no gene assigned.
- phosphatidylcholine (1-18:1, 2-16:1) [endoplasmic reticulum membrane] ⇌ phosphatidylcholine (1-18:1, 2-16:1) [mitochondrial membrane]. phosphatidylcholine (1-18:1, 2-16:1) transport, ER membrane-mitochondrial membrane, no gene assigned.
- oleoyl-CoA [cytoplasm] ⇌ oleoyl-CoA [mitochondrial membrane]. oleoyl-CoA transport, cytoplasm-mitochondrial membrane, no gene assigned.
- 1-acylglycerophosphocholine (16:0) + oleoyl-CoA → phosphatidylcholine (1-16:0, 2-18:1) + CoA in the mitochondrial membrane. lysoPC acyltransferase (1-16:0, 2-18:1), mitochondrial membrane, no gene assigned.
- phosphatidylcholine (1-16:0, 2-18:1) [endoplasmic reticulum membrane] ⇌ phosphatidylcholine (1-16:0, 2-18:1) [mitochondrial membrane]. phosphatidylcholine (1-16:0, 2-18:1) transport, ER membrane-mitochondrial membrane, no gene assigned.
- 1-acylglycerophosphocholine (16:1) + oleoyl-CoA → phosphatidylcholine (1-16:1, 2-18:1) + CoA in the mitochondrial membrane. lysoPC acyltransferase (1-16:1, 2-18:1), mitochondrial membrane, no gene assigned.
- phosphatidylcholine (1-16:1, 2-18:1) [endoplasmic reticulum membrane] ⇌ phosphatidylcholine (1-16:1, 2-18:1) [mitochondrial membrane]. phosphatidylcholine (1-16:1, 2-18:1) transport, ER membrane-mitochondrial membrane, no gene assigned.
- 1-acylglycerophosphocholine (18:0) + oleoyl-CoA → phosphatidylcholine (1-18:0, 2-18:1) + CoA in the mitochondrial membrane. lysoPC acyltransferase (1-18:0, 2-18:1), mitochondrial membrane, no gene assigned.
- phosphatidylcholine (1-18:0, 2-18:1) [endoplasmic reticulum membrane] ⇌ phosphatidylcholine (1-18:0, 2-18:1) [mitochondrial membrane]. phosphatidylcholine (1-18:0, 2-18:1) transport, ER membrane-mitochondrial membrane, no gene assigned.
- 1-acylglycerophosphocholine (18:1) + oleoyl-CoA → phosphatidylcholine (1-18:1, 2-18:1) + CoA in the mitochondrial membrane. lysoPC acyltransferase (1-18:1, 2-18:1), mitochondrial membrane, no gene assigned.
- phosphatidylcholine (1-18:1, 2-18:1) [endoplasmic reticulum membrane] ⇌ phosphatidylcholine (1-18:1, 2-18:1) [mitochondrial membrane]. phosphatidylcholine (1-18:1, 2-18:1) transport, ER membrane-mitochondrial membrane, no gene assigned.
- CoA [mitochondrial membrane] ⇌ CoA [cytoplasm]. coenzyme A transport, mitochondrial membrane-cytoplasm, encoded by LEU5.
- triglyceride (1-16:0, 2-16:1, 3-16:0) [endoplasmic reticulum membrane] ⇌ triglyceride (1-16:0, 2-16:1, 3-16:0) [lipid particle]. TAG (1-16:0, 2-16:1, 3-16:0) transport, ER membrane-lipid particle, no gene assigned.
- triglyceride (1-16:0, 2-16:1, 3-16:1) [endoplasmic reticulum membrane] ⇌ triglyceride (1-16:0, 2-16:1, 3-16:1) [lipid particle]. TAG (1-16:0, 2-16:1, 3-16:1) transport, ER membrane-lipid particle, no gene assigned.
- triglyceride (1-16:0, 2-16:1, 3-18:0) [endoplasmic reticulum membrane] ⇌ triglyceride (1-16:0, 2-16:1, 3-18:0) [lipid particle]. TAG (1-16:0, 2-16:1, 3-18:0) transport, ER membrane-lipid particle, no gene assigned.
- triglyceride (1-16:0, 2-16:1, 3-18:1) [endoplasmic reticulum membrane] ⇌ triglyceride (1-16:0, 2-16:1, 3-18:1) [lipid particle]. TAG (1-16:0, 2-16:1, 3-18:1) transport, ER membrane-lipid particle, no gene assigned.
- triglyceride (1-16:1, 2-16:1, 3-16:0) [endoplasmic reticulum membrane] ⇌ triglyceride (1-16:1, 2-16:1, 3-16:0) [lipid particle]. TAG (1-16:1, 2-16:1, 3-16:0) transport, ER membrane-lipid particle, no gene assigned.
- triglyceride (1-16:1, 2-16:1, 3-16:1) [endoplasmic reticulum membrane] ⇌ triglyceride (1-16:1, 2-16:1, 3-16:1) [lipid particle]. TAG (1-16:1, 2-16:1, 3-16:1) transport, ER membrane-lipid particle, no gene assigned.
- triglyceride (1-16:1, 2-16:1, 3-18:0) [endoplasmic reticulum membrane] ⇌ triglyceride (1-16:1, 2-16:1, 3-18:0) [lipid particle]. TAG (1-16:1, 2-16:1, 3-18:0) transport, ER membrane-lipid particle, no gene assigned.
- triglyceride (1-16:1, 2-16:1, 3-18:1) [endoplasmic reticulum membrane] ⇌ triglyceride (1-16:1, 2-16:1, 3-18:1) [lipid particle]. TAG (1-16:1, 2-16:1, 3-18:1) transport, ER membrane-lipid particle, no gene assigned.
- triglyceride (1-18:0, 2-16:1, 3-16:0) [endoplasmic reticulum membrane] ⇌ triglyceride (1-18:0, 2-16:1, 3-16:0) [lipid particle]. TAG (1-18:0, 2-16:1, 3-16:0) transport, ER membrane-lipid particle, no gene assigned.
- triglyceride (1-18:0, 2-16:1, 3-16:1) [endoplasmic reticulum membrane] ⇌ triglyceride (1-18:0, 2-16:1, 3-16:1) [lipid particle]. TAG (1-18:0, 2-16:1, 3-16:1) transport, ER membrane-lipid particle, no gene assigned.
- triglyceride (1-18:0, 2-16:1, 3-18:0) [endoplasmic reticulum membrane] ⇌ triglyceride (1-18:0, 2-16:1, 3-18:0) [lipid particle]. TAG (1-18:0, 2-16:1, 3-18:0) transport, ER membrane-lipid particle, no gene assigned.
- triglyceride (1-18:0, 2-16:1, 3-18:1) [endoplasmic reticulum membrane] ⇌ triglyceride (1-18:0, 2-16:1, 3-18:1) [lipid particle]. TAG (1-18:0, 2-16:1, 3-18:1) transport, ER membrane-lipid particle, no gene assigned.
- triglyceride (1-18:1, 2-16:1, 3-16:0) [endoplasmic reticulum membrane] ⇌ triglyceride (1-18:1, 2-16:1, 3-16:0) [lipid particle]. TAG (1-18:1, 2-16:1, 3-16:0) transport, ER membrane-lipid particle, no gene assigned.
- triglyceride (1-18:1, 2-16:1, 3-16:1) [endoplasmic reticulum membrane] ⇌ triglyceride (1-18:1, 2-16:1, 3-16:1) [lipid particle]. TAG (1-18:1, 2-16:1, 3-16:1) transport, ER membrane-lipid particle, no gene assigned.
- triglyceride (1-18:1, 2-16:1, 3-18:0) [endoplasmic reticulum membrane] ⇌ triglyceride (1-18:1, 2-16:1, 3-18:0) [lipid particle]. TAG (1-18:1, 2-16:1, 3-18:0) transport, ER membrane-lipid particle, no gene assigned.
- triglyceride (1-18:1, 2-16:1, 3-18:1) [endoplasmic reticulum membrane] ⇌ triglyceride (1-18:1, 2-16:1, 3-18:1) [lipid particle]. TAG (1-18:1, 2-16:1, 3-18:1) transport, ER membrane-lipid particle, no gene assigned.
- triglyceride (1-16:0, 2-18:1, 3-16:0) [endoplasmic reticulum membrane] ⇌ triglyceride (1-16:0, 2-18:1, 3-16:0) [lipid particle]. TAG (1-16:0, 2-18:1, 3-16:0) transport, ER membrane-lipid particle, no gene assigned.
- triglyceride (1-16:0, 2-18:1, 3-16:1) [endoplasmic reticulum membrane] ⇌ triglyceride (1-16:0, 2-18:1, 3-16:1) [lipid particle]. TAG (1-16:0, 2-18:1, 3-16:1) transport, ER membrane-lipid particle, no gene assigned.
- triglyceride (1-16:0, 2-18:1, 3-18:0) [endoplasmic reticulum membrane] ⇌ triglyceride (1-16:0, 2-18:1, 3-18:0) [lipid particle]. TAG (1-16:0, 2-18:1, 3-18:0) transport, ER membrane-lipid particle, no gene assigned.
- triglyceride (1-16:0, 2-18:1, 3-18:1) [endoplasmic reticulum membrane] ⇌ triglyceride (1-16:0, 2-18:1, 3-18:1) [lipid particle]. TAG (1-16:0, 2-18:1, 3-18:1) transport, ER membrane-lipid particle, no gene assigned.
- triglyceride (1-16:1, 2-18:1, 3-16:0) [endoplasmic reticulum membrane] ⇌ triglyceride (1-16:1, 2-18:1, 3-16:0) [lipid particle]. TAG (1-16:1, 2-18:1, 3-16:0) transport, ER membrane-lipid particle, no gene assigned.
- triglyceride (1-16:1, 2-18:1, 3-16:1) [endoplasmic reticulum membrane] ⇌ triglyceride (1-16:1, 2-18:1, 3-16:1) [lipid particle]. TAG (1-16:1, 2-18:1, 3-16:1) transport, ER membrane-lipid particle, no gene assigned.
- triglyceride (1-16:1, 2-18:1, 3-18:0) [endoplasmic reticulum membrane] ⇌ triglyceride (1-16:1, 2-18:1, 3-18:0) [lipid particle]. TAG (1-16:1, 2-18:1, 3-18:0) transport, ER membrane-lipid particle, no gene assigned.
- triglyceride (1-16:1, 2-18:1, 3-18:1) [endoplasmic reticulum membrane] ⇌ triglyceride (1-16:1, 2-18:1, 3-18:1) [lipid particle]. TAG (1-16:1, 2-18:1, 3-18:1) transport, ER membrane-lipid particle, no gene assigned.
- triglyceride (1-18:0, 2-18:1, 3-16:0) [endoplasmic reticulum membrane] ⇌ triglyceride (1-18:0, 2-18:1, 3-16:0) [lipid particle]. TAG (1-18:0, 2-18:1, 3-16:0) transport, ER membrane-lipid particle, no gene assigned.
- triglyceride (1-18:0, 2-18:1, 3-16:1) [endoplasmic reticulum membrane] ⇌ triglyceride (1-18:0, 2-18:1, 3-16:1) [lipid particle]. TAG (1-18:0, 2-18:1, 3-16:1) transport, ER membrane-lipid particle, no gene assigned.
- triglyceride (1-18:0, 2-18:1, 3-18:0) [endoplasmic reticulum membrane] ⇌ triglyceride (1-18:0, 2-18:1, 3-18:0) [lipid particle]. TAG (1-18:0, 2-18:1, 3-18:0) transport, ER membrane-lipid particle, no gene assigned.
- triglyceride (1-18:0, 2-18:1, 3-18:1) [endoplasmic reticulum membrane] ⇌ triglyceride (1-18:0, 2-18:1, 3-18:1) [lipid particle]. TAG (1-18:0, 2-18:1, 3-18:1) transport, ER membrane-lipid particle, no gene assigned.
- triglyceride (1-18:1, 2-18:1, 3-16:0) [endoplasmic reticulum membrane] ⇌ triglyceride (1-18:1, 2-18:1, 3-16:0) [lipid particle]. TAG (1-18:1, 2-18:1, 3-16:0) transport, ER membrane-lipid particle, no gene assigned.
- triglyceride (1-18:1, 2-18:1, 3-16:1) [endoplasmic reticulum membrane] ⇌ triglyceride (1-18:1, 2-18:1, 3-16:1) [lipid particle]. TAG (1-18:1, 2-18:1, 3-16:1) transport, ER membrane-lipid particle, no gene assigned.
- triglyceride (1-18:1, 2-18:1, 3-18:0) [endoplasmic reticulum membrane] ⇌ triglyceride (1-18:1, 2-18:1, 3-18:0) [lipid particle]. TAG (1-18:1, 2-18:1, 3-18:0) transport, ER membrane-lipid particle, no gene assigned.
- triglyceride (1-18:1, 2-18:1, 3-18:1) [endoplasmic reticulum membrane] ⇌ triglyceride (1-18:1, 2-18:1, 3-18:1) [lipid particle]. TAG (1-18:1, 2-18:1, 3-18:1) transport, ER membrane-lipid particle, no gene assigned.